GMP biosynthesis in Fusarium denticulatum

Class: Purine metabolism. Proteins placed by automatic annotation (unreviewed entries).

Sub-pathway: GMP from XMP (L-Gln route)
Step 1 of 1: GMP synthase (glutamine-hydrolyzing) (EC 6.3.5.2). Genes: FDENT_9465 (A0A8H5TVP8)
  XMP + L-glutamine + ATP + H2O = GMP + L-glutamate + AMP + diphosphate + 2 H(+) [RHEA:11680]
